A KEGG organism pathway
Organism: Bacillus tequilensis (Prokaryotes > Bacteria > Bacilli > Bacillus)
Genes are placed on KEGG's reference pathway by orthology. The organism may not use every step.
Only part of this genome's gene assignments is listed here.

[Genes]
* srfAA (G4P54_01955): surfactin non-ribosomal peptide synthetase SrfAA [K15654]
* srfAB (G4P54_01960): surfactin non-ribosomal peptide synthetase SrfAB [K15655]
* srfAC (G4P54_01965): surfactin non-ribosomal peptide synthetase SrfAC [K15656]
* G4P54_10385: amino acid adenylation domain-containing protein [K15661]

The pathway described above: Nonribosomal peptide structures - Bacillus tequilensis
KEGG pathway bteq01054
Class: Metabolism > Metabolism of terpenoids and polyketides
